protocatechuate degradation I (meta-cleavage pathway) in Paragemmobacter aquarius
Subsystem of Gemmobacter-aquarius (paromita98/RECONSTRUCTION-OF-GENOME-SCALE-METABOLIC-MODEL), a genome-scale metabolic model of Paragemmobacter aquarius. It holds 4 reactions and 9 genes.

reaction | equation | compartment | EC | gene rule | PMID
rxn00162_c0: oxaloacetate carboxy-lyase (pyruvate-forming) | H+ + Oxaloacetate -> CO2 + Pyruvate | cytosol | 1.1.1.40 | NZ_CP028918_1_889833_886393 or NZ_CP028918_1_2770679_2771884 | -
rxn15044_c0: D-4-Hydroxy-2-oxoglutarate glyoxylate-lyase | (2R)-2-hydroxy-4-oxopentanedioate <-> Pyruvate + Glyoxalate | cytosol | 4.1.1.112, 4.1.1.3, 7.2.4.2 | NZ_CP028918_1_889833_886393 | -
rxn00736_c0: methyloxaloacetate carboxy-lyase (2-oxobutanoate-forming) | H+ + Methyloxaloacetate -> CO2 + 2-Oxobutyrate | cytosol | 4.1.1.112, 4.1.1.3, 7.2.4.2 | NZ_CP028918_1_889833_886393 | -
rxn03055_c0: 5-carboxymethyl-2-hydroxymuconic-semialdehyde:NAD+ oxidoreductase | H2O + NAD + 5-Carboxymethyl-2-hydroxymuconic semialdehyde <-> 2 H+ + NADH + 5-Carboxymethyl-2-hydroxymuconate | cytosol | 1.2.1.60 | NZ_CP028918_1_1433943_1432528 or NZ_CP028918_1_2025746_2024340 or NZ_CP028918_1_2453757_2452324 or NZ_CP028918_1_3376311_3377729 or NZ_CP028918_1_498098_499525 or NZ_CP028918_1_542245_540866 or NZ_CP028918_1_722600_724018 | -